# Vitamin B6 metabolism - Comamonas sediminis
KEGG pathway csen00750
Organism: Comamonas sediminis (Prokaryotes > Bacteria > Betaproteobacteria > Comamonas)
Projected from a reference pathway through KEGG orthologs, so not all of it need apply to this organism.
Class: Metabolism > Metabolism of cofactors and vitamins

[Pyridoxal phosphate biosynthesis, erythrose-4P => pyridoxal-P (module M00124, partly present)]
1. D-Erythrose 4-phosphate <=> 4-Phospho-D-erythronate. Reaction R01825. No gene is listed for this step.
2. 4-Phospho-D-erythronate <=> 2-Oxo-3-hydroxy-4-phosphobutanoate. Reaction R04210. No gene is listed for this step.
3. 2-Oxo-3-hydroxy-4-phosphobutanoate <=> O-Phospho-4-hydroxy-L-threonine. O-Phospho-4-hydroxy-L-threonine + 2-Oxoglutarate <=> 2-Oxo-3-hydroxy-4-phosphobutanoate + L-Glutamate (R05085, EC 2.6.1.52). Catalysed by phosphoserine aminotransferase: serC (ACQYWY_07100).
4. O-Phospho-4-hydroxy-L-threonine => 2-Amino-3-oxo-4-phosphonooxybutyrate. O-Phospho-4-hydroxy-L-threonine + NAD+ <=> 2-Amino-3-oxo-4-phosphonooxybutyrate + NADH + H+ (R05681, EC 1.1.1.262). Catalysed by 4-hydroxythreonine-4-phosphate dehydrogenase: pdxA (ACQYWY_11295).
5. 2-Amino-3-oxo-4-phosphonooxybutyrate => 3-Amino-2-oxopropyl phosphate. 2-Amino-3-oxo-4-phosphonooxybutyrate <=> 3-Amino-2-oxopropyl phosphate + CO2 (R07406, EC 1.1.1.262). Catalysed by 4-hydroxythreonine-4-phosphate dehydrogenase: pdxA.
6. 3-Amino-2-oxopropyl phosphate => Pyridoxine phosphate. 3-Amino-2-oxopropyl phosphate + 1-Deoxy-D-xylulose 5-phosphate <=> Pyridoxine phosphate + Orthophosphate + 2 H2O (R05838, EC 2.6.99.2). Catalysed by pyridoxine 5-phosphate synthase: ACQYWY_21050.
7. Pyridoxine phosphate => Pyridoxal phosphate. Pyridoxine phosphate + Oxygen <=> Hydrogen peroxide + Pyridoxal phosphate (R00278, EC 1.4.3.5). Catalysed by pyridoxamine 5'-phosphate oxidase: pdxH (ACQYWY_03255).

[Further reactions]
  O-Phospho-4-hydroxy-L-threonine => 4-Hydroxy-L-threonine. O-Phospho-4-hydroxy-L-threonine + H2O <=> 4-Hydroxy-L-threonine + Orthophosphate (R05086, EC 4.2.3.1). Catalysed by threonine synthase: thrC (ACQYWY_21255).
  Pyridoxal => Pyridoxal phosphate. ATP + Pyridoxal <=> ADP + Pyridoxal phosphate (R00174, EC 2.7.1.35). Catalysed by pyridoxine kinase: pdxY (ACQYWY_14790).
  Pyridoxine <=> Pyridoxal. Pyridoxine + Oxygen <=> Pyridoxal + Hydrogen peroxide (R01711, EC 1.4.3.5). Catalysed by pyridoxamine 5'-phosphate oxidase: pdxH.
  Pyridoxine => Pyridoxine phosphate. ATP + Pyridoxine <=> ADP + Pyridoxine phosphate (R01909, EC 2.7.1.35). Catalysed by pyridoxine kinase: pdxY.
  Pyridoxamine phosphate => Pyridoxal phosphate. Pyridoxamine phosphate + H2O + Oxygen <=> Pyridoxal phosphate + Ammonia + Hydrogen peroxide (R00277, EC 1.4.3.5). Catalysed by pyridoxamine 5'-phosphate oxidase: pdxH.
  Pyridoxamine <=> Pyridoxal. Pyridoxamine + H2O + Oxygen <=> Pyridoxal + Ammonia + Hydrogen peroxide (R01710, EC 1.4.3.5). Catalysed by pyridoxamine 5'-phosphate oxidase: pdxH.
  Pyridoxamine => Pyridoxamine phosphate. ATP + Pyridoxamine <=> ADP + Pyridoxamine phosphate (R02493, EC 2.7.1.35). Catalysed by pyridoxine kinase: pdxY.
